MapMan bin: Lipid metabolism > lipid A synthesis > LpxA UDP-N-acetylglucosamine O-acyltransferase
Species: Arabidopsis thaliana
Database: MapMan bin assignment (Mercator4 X4, Ensembl Plants 39)
Identifier: 5.6.1
Parent bin: Lipid metabolism > lipid A synthesis

Genes assigned to this bin (1):
- LpxA (bacterial transferase hexapeptide repeat-containing protein)
